Protoheme biosynthesis in Mangrovibacillus cuniculi

Class: Porphyrin-containing compound metabolism. Proteins placed by automatic annotation (unreviewed entries).

Member: coproporphyrinogen III oxidase (coproporphyrin-forming) (EC 1.3.3.15). Genes: hemY (G8O30_03065, A0A7S8C9P1)
  coproporphyrinogen III + 3 O2 = coproporphyrin III + 3 H2O2 [RHEA:43436]
Member: coproporphyrin ferrochelatase (EC 4.99.1.9). Genes: hemH (G8O30_03060, A0A7S8CEB3)
  Fe-coproporphyrin III + 2 H(+) = coproporphyrin III + Fe(2+) [RHEA:49572]
